Ubiquinone and other terpenoid-quinone biosynthesis - Archangium gephyra
KEGG pathway age00130
Organism: Archangium gephyra (Prokaryotes > Bacteria > Myxococcota > Archangium)
Genes are placed on KEGG's reference pathway by orthology. The organism may not use every step.
Class: Metabolism > Metabolism of cofactors and vitamins

Menaquinone biosynthesis, chorismate (+ polyprenyl-PP) => menaquinol (module M00116, partly present)
1. Chorismate <=> Isochorismate (R01717, EC 5.4.4.2). Catalysed by isochorismate synthase: AA314_04410; menaquinone-specific isochorismate synthase: AA314_05024.
2. Isochorismate => 2-Succinyl-5-enolpyruvyl-6-hydroxy-3-cyclohexene-1-carboxylate. Isochorismate + 2-Oxoglutarate <=> 2-Succinyl-5-enolpyruvyl-6-hydroxy-3-cyclohexene-1-carboxylate + CO2 (R08165, EC 2.2.1.9). Catalysed by 2-succinyl-5-enolpyruvyl-6-hydroxy-3-cyclohexene-1-carboxylate synthase: AA314_05026.
3. 2-Succinyl-5-enolpyruvyl-6-hydroxy-3-cyclohexene-1-carboxylate => (1R,6R)-6-Hydroxy-2-succinylcyclohexa-2,4-diene-1-carboxylate. 2-Succinyl-5-enolpyruvyl-6-hydroxy-3-cyclohexene-1-carboxylate <=> (1R,6R)-6-Hydroxy-2-succinylcyclohexa-2,4-diene-1-carboxylate + Pyruvate (R08166, EC 4.2.99.20). Catalysed by 2-succinyl-6-hydroxy-2,4-cyclohexadiene-1-carboxylate synthase: AA314_05027.
4. (1R,6R)-6-Hydroxy-2-succinylcyclohexa-2,4-diene-1-carboxylate => 2-Succinylbenzoate. 2-Succinylbenzoate + H2O <=> (1R,6R)-6-Hydroxy-2-succinylcyclohexa-2,4-diene-1-carboxylate (R04031, EC 4.2.1.113). Catalysed by o-succinylbenzoate synthase: AA314_05029.
5. 2-Succinylbenzoate => 2-Succinylbenzoyl-CoA. ATP + 2-Succinylbenzoate + CoA <=> AMP + Diphosphate + 2-Succinylbenzoyl-CoA (R04030, EC 6.2.1.26). Catalysed by o-succinylbenzoate---CoA ligase: AA314_05030.
6. 2-Succinylbenzoyl-CoA <=> 1,4-Dihydroxy-2-naphthoyl-CoA. 2-Succinylbenzoyl-CoA <=> 1,4-Dihydroxy-2-naphthoyl-CoA + H2O (R07263, EC 4.1.3.36). Catalysed by naphthoate synthase: AA314_04837.
7. 1,4-Dihydroxy-2-naphthoyl-CoA => 1,4-Dihydroxy-2-naphthoate. Reaction R07262. No gene is listed for this step.
8. 1,4-Dihydroxy-2-naphthoate + all-trans-Polyprenyl diphosphate => Demethylmenaquinol. all-trans-Polyprenyl diphosphate + 1,4-Dihydroxy-2-naphthoate <=> Demethylmenaquinol + Diphosphate + CO2 (R10757, EC 2.5.1.74). Catalysed by 1,4-dihydroxy-2-naphthoate polyprenyltransferase: AA314_05028.
9. Demethylmenaquinol => Menaquinol. Demethylmenaquinol + S-Adenosyl-L-methionine <=> Menaquinol + S-Adenosyl-L-homocysteine (R09736, EC 2.1.1.163). Catalysed by demethylmenaquinone methyltransferase / 2-methoxy-6-polyprenyl-1,4-benzoquinol methylase: AA314_00425, AA314_05022.

Further reactions
2-Methoxy-6-all-trans-polyprenyl-1,4-benzoquinol => 5-Methoxy-2-methyl-3-(all-trans-polyprenyl)benzene-1,4-diol. S-Adenosyl-L-methionine + 2-Methoxy-6-all-trans-polyprenyl-1,4-benzoquinol <=> S-Adenosyl-L-homocysteine + 5-Methoxy-2-methyl-3-(all-trans-polyprenyl)benzene-1,4-diol (R09737, EC 2.1.1.201). Catalysed by demethylmenaquinone methyltransferase / 2-methoxy-6-polyprenyl-1,4-benzoquinol methylase: AA314_00425, AA314_05022.
Phylloquinone => Phylloquinol. Phylloquinone + NADH + H+ <=> Phylloquinol + NAD+ (R03816, EC 1.6.5.2). Catalysed by NAD(P)H dehydrogenase (quinone): AA314_00487, AA314_04856.
Menaquinone => Menaquinol. Menaquinone + H+ + NADH <=> Menaquinol + NAD+ (R02964, EC 1.6.5.2). Catalysed by NAD(P)H dehydrogenase (quinone): AA314_00487, AA314_04856.
3-(4-Hydroxyphenyl)pyruvate => Homogentisate. 3-(4-Hydroxyphenyl)pyruvate + Oxygen <=> Homogentisate + CO2 (R02521, EC 1.13.11.27). Catalysed by 4-hydroxyphenylpyruvate dioxygenase: AA314_06242, AA314_07270, AA314_08928.
2-Polyprenyl-6-methoxy-1,4-benzoquinone + S-Adenosyl-L-methionine <=> 2-Polyprenyl-3-methyl-6-methoxy-1,4-benzoquinone + S-Adenosyl-L-homocysteine (R08774). Catalysed by demethylmenaquinone methyltransferase / 2-methoxy-6-polyprenyl-1,4-benzoquinol methylase: AA314_00425, AA314_05022.
